CTP biosynthesis via de novo pathway in Komagataeibacter saccharivorans

Class: Pyrimidine metabolism. Proteins placed by automatic annotation (unreviewed entries).

Sub-pathway: UDP from UMP (UMPK route)
Step 1 of 1: UMP kinase (EC 2.7.4.22). Genes: pyrH (CD178_00498, A0A347W8X3)
  UMP + ATP = UDP + ADP [RHEA:24400]

Sub-pathway: CTP from UDP
Step 2 of 2: CTP synthase (glutamine hydrolyzing) (EC 6.3.4.2). Genes: pyrG_1 (CD178_00233, A0A347W867)
  UTP + L-glutamine + ATP + H2O = CTP + L-glutamate + ADP + phosphate + 2 H(+) [RHEA:26426]
Step 2 of 2: CTP synthase (glutamine hydrolyzing) (EC 6.3.4.2). Genes: pyrG_2 (CD178_02176, A0A347WDI5)
  UTP + L-glutamine + ATP + H2O = CTP + L-glutamate + ADP + phosphate + 2 H(+) [RHEA:26426]
  UTP + NH4(+) + ATP = CTP + ADP + phosphate + 2 H(+) [RHEA:16597]
  L-glutamine + H2O = L-glutamate + NH4(+) [RHEA:15889]
